Type II secretion/Type IV pili in Desulfofarcimen acetoxidans DSM 771

Genome GCF_000024205.1 (Clostridia); 11 of 27 orthologous groups present.

- GspE, Type II secretion system/type IV pilus assembly ATPase GspE/PulE/PilB (COG2804): DTOX_RS12995 (WP_015758141.1, 545 aa), DTOX_RS13360 (WP_015758216.1, 527 aa), DTOX_RS15785 (WP_042317353.1, 556 aa)
- GspF, Type II secretion system/type IV pilus membrane platform protein GspF/PulF/PilC (COG1459): DTOX_RS12990 (WP_015758140.1, 414 aa), DTOX_RS13185 (WP_015758180.1, 401 aa), DTOX_RS15775 (WP_015758682.1, 403 aa)
- GspL, Type II secretion system/type IV pilus alignment protein GspL/PulL/PilM (COG4972): DTOX_RS13010 (WP_015758144.1, 496 aa), DTOX_RS13155 (WP_042315828.1, 322 aa), DTOX_RS15765 (WP_015758680.1, 350 aa)
- GspM, Type II secretion system/type IV pilus alignment protein GspM/PulM/PilN (COG3166): DTOX_RS13010 (WP_015758144.1, 496 aa), DTOX_RS13150 (WP_015758173.1, 191 aa), DTOX_RS15760 (WP_015758679.1, 240 aa)
- GspO, Type II secretion system/type IV prepilin peptidase GspO/PulO/PilD (COG1989): DTOX_RS12985 (WP_015758139.1, 248 aa), DTOX_RS18285 (WP_015759159.1, 250 aa)
- GspO, Type II secretion system/type IV prepilin peptidase GspO/PulO/PilD (COG2165): DTOX_RS13020 (WP_015758146.1, 319 aa), DTOX_RS13180 (WP_015758179.1, 160 aa), DTOX_RS15730 (WP_015758673.1, 145 aa), DTOX_RS24930 (WP_278184595.1, 129 aa)
- ComE, Type II secretion system/DNA uptake membrane channel ComE/HofQ (COG4796): DTOX_RS15745 (WP_015758676.1, 439 aa)
- PilO, Type II secretion system/type IV pilus alignment protein PilO (COG3167): DTOX_RS13145 (WP_015758172.1, 190 aa), DTOX_RS15755 (WP_015758678.1, 177 aa)
- PilT, Type IV pilus retraction ATPase PilT/PilU (COG2805): DTOX_RS13000 (WP_015758142.1, 368 aa), DTOX_RS15720 (WP_015758671.1, 356 aa), DTOX_RS15780 (WP_015758683.1, 360 aa), DTOX_RS24920 (WP_278184559.1, 163 aa), DTOX_RS24925 (WP_278184560.1, 164 aa)
- PilV, Type IV pilus minor pilin/pseudopilin PilV (COG4967): DTOX_RS13170 (WP_015758177.1, 125 aa)
- PilW, Type IV pilus minor pilin/pseudopilin PilW (COG4966): DTOX_RS13165 (WP_015758176.1, 167 aa), DTOX_RS15725 (WP_015758672.1, 537 aa)
Not found in this genome: EpsS (COG6003), FimT (COG4970), GspC (COG3031), GspD (COG1450), GspN (COG6001), GspS (COG6002), PulJ (COG4795), FimV (COG3170), PilA (COG4969), PilE (COG4968), PilF (COG3063), PilJ (COG6004), PilX (COG4726), PilY1 (COG3419), PilX2 (COG6006), PilY2 (COG6005)
